A KEGG organism pathway
Organism: Williamsia herbipolensis (Prokaryotes > Bacteria > Actinomycetota > Williamsia)
Projected from a reference pathway through KEGG orthologs, so not all of it need apply to this organism.

Reactions:
- Trinitrotoluene => 4-Hydroxylamino-2,6-dinitrotoluene. Trinitrotoluene + 2 NADPH + 2 H+ <=> 4-Hydroxylamino-2,6-dinitrotoluene + 2 NADP+ + H2O (R08014, EC 1.-.-.-). Catalysed by N-ethylmaleimide reductase: OG579_19130.
- Trinitrotoluene => 4-Hydroxylamino-2,6-dinitrotoluene. Trinitrotoluene + 2 NADH + 2 H+ <=> 4-Hydroxylamino-2,6-dinitrotoluene + 2 NAD+ + H2O (R08017, EC 1.-.-.-). Catalysed by N-ethylmaleimide reductase: OG579_19130.
- Trinitrotoluene => 2-Hydroxylamino-4,6-dinitrotoluene. Trinitrotoluene + 2 NADH + 2 H+ <=> 2-Hydroxylamino-4,6-dinitrotoluene + 2 NAD+ + H2O (R08042, EC 1.-.-.-). Catalysed by N-ethylmaleimide reductase: OG579_19130.

The pathway described above: Nitrotoluene degradation - Williamsia herbipolensis
KEGG pathway whr00633
Class: Metabolism > Xenobiotics biodegradation and metabolism
